# Protein biosynthesis > organelle machinery > plastidial ribosome > small ribosomal subunit proteome > component psRPS20

Organism: Secale cereale
Source: MapMan bin assignment (PLAZA 5.0)

Genes assigned to this bin (1):
- GWHGASIY015754

Identifier: 17.7.2.2.20
Parent bin: Protein biosynthesis > organelle machinery > plastidial ribosome > small ribosomal subunit proteome
